# Nitrotoluene degradation - Methylorubrum zatmanii
KEGG pathway mza00633
Organism: Methylorubrum zatmanii (Prokaryotes > Bacteria > Alphaproteobacteria > Methylorubrum)
Genes are placed on KEGG's reference pathway by orthology. The organism may not use every step.
Class: Metabolism > Xenobiotics biodegradation and metabolism

## Reactions
  Trinitrotoluene => 4-Hydroxylamino-2,6-dinitrotoluene. Trinitrotoluene + 2 NADPH + 2 H+ <=> 4-Hydroxylamino-2,6-dinitrotoluene + 2 NADP+ + H2O (R08014, EC 1.-.-.-). Catalysed by N-ethylmaleimide reductase: B2G69_17695.
  Trinitrotoluene => 4-Hydroxylamino-2,6-dinitrotoluene. Trinitrotoluene + 2 NADH + 2 H+ <=> 4-Hydroxylamino-2,6-dinitrotoluene + 2 NAD+ + H2O (R08017, EC 1.-.-.-). Catalysed by N-ethylmaleimide reductase: B2G69_17695.
  Trinitrotoluene => 2-Hydroxylamino-4,6-dinitrotoluene. Trinitrotoluene + 2 NADH + 2 H+ <=> 2-Hydroxylamino-4,6-dinitrotoluene + 2 NAD+ + H2O (R08042, EC 1.-.-.-). Catalysed by N-ethylmaleimide reductase: B2G69_17695.
